Valine, leucine and isoleucine degradation - Acinetobacter thermotolerans
KEGG pathway atv00280
Organism: Acinetobacter thermotolerans (Prokaryotes > Bacteria > other Gammaproteobacteria > Acinetobacter)
Genes are placed on KEGG's reference pathway by orthology. The organism may not use every step.
Only part of this genome's gene assignments is listed here.
Class: Metabolism > Amino acid metabolism

Reactions:
L-Leucine <=> 4-Methyl-2-oxopentanoate. L-Leucine + 2-Oxoglutarate <=> 4-Methyl-2-oxopentanoate + L-Glutamate (R01090, EC 2.6.1.42). Catalysed by branched-chain amino acid aminotransferase: ABEF79_02660.
2-Methylbut-2-enoyl-CoA => (2S,3S)-3-Hydroxy-2-methylbutanoyl-CoA. (2S,3S)-3-Hydroxy-2-methylbutanoyl-CoA <=> 2-Methylbut-2-enoyl-CoA + H2O (R04204, EC 4.2.1.17). Catalysed by 3-hydroxyacyl-CoA dehydrogenase / enoyl-CoA hydratase / 3-hydroxybutyryl-CoA epimerase / enoyl-CoA isomerase: fadB (ABEF79_01215).
(2S,3S)-3-Hydroxy-2-methylbutanoyl-CoA <=> 2-Methylacetoacetyl-CoA. (2S,3S)-3-Hydroxy-2-methylbutanoyl-CoA + NAD+ <=> 2-Methylacetoacetyl-CoA + NADH + H+ (R04203, EC 1.1.1.35). Catalysed by 3-hydroxyacyl-CoA dehydrogenase / enoyl-CoA hydratase / 3-hydroxybutyryl-CoA epimerase / enoyl-CoA isomerase: fadB.
2-Methylacetoacetyl-CoA => Propanoyl-CoA + Acetyl-CoA. Propanoyl-CoA + Acetyl-CoA <=> CoA + 2-Methylacetoacetyl-CoA (R00927, EC 2.3.1.16). Catalysed by acetyl-CoA acyltransferase: fadA (ABEF79_01210).
Acetyl-CoA <=> Acetoacetyl-CoA. 2 Acetyl-CoA <=> CoA + Acetoacetyl-CoA (R00238, EC 2.3.1.16, 2.3.1.9). Catalysed by acetyl-CoA C-acetyltransferase: ABEF79_03110; acetyl-CoA acyltransferase: fadA.
2-Methylprop-2-enoyl-CoA => (S)-3-Hydroxyisobutyryl-CoA. 2-Methylprop-2-enoyl-CoA + H2O <=> (S)-3-Hydroxyisobutyryl-CoA (R04224, EC 4.2.1.17). Catalysed by 3-hydroxyacyl-CoA dehydrogenase / enoyl-CoA hydratase / 3-hydroxybutyryl-CoA epimerase / enoyl-CoA isomerase: fadB.
3-Methylcrotonyl-CoA <=> 3-Hydroxyisovaleryl-CoA. 3-Hydroxyisovaleryl-CoA <=> 3-Methylcrotonyl-CoA + H2O (R04137, EC 4.2.1.17). Catalysed by 3-hydroxyacyl-CoA dehydrogenase / enoyl-CoA hydratase / 3-hydroxybutyryl-CoA epimerase / enoyl-CoA isomerase: fadB.
L-Valine <=> 3-Methyl-2-oxobutanoic acid. L-Valine + 2-Oxoglutarate <=> 3-Methyl-2-oxobutanoic acid + L-Glutamate (R01214, EC 2.6.1.42). Catalysed by branched-chain amino acid aminotransferase: ABEF79_02660.
L-Isoleucine <=> (S)-3-Methyl-2-oxopentanoic acid. L-Isoleucine + 2-Oxoglutarate <=> (S)-3-Methyl-2-oxopentanoic acid + L-Glutamate (R02199, EC 2.6.1.42). Catalysed by branched-chain amino acid aminotransferase: ABEF79_02660.
